Pathway: Nitrogen metabolism - Rossellomorea marisflavi
KEGG pathway rmf00910
Organism: Rossellomorea marisflavi (Prokaryotes > Bacteria > Bacilli > Rossellomorea)
The steps and any description are KEGG's general ones. This genome's genes are matched to them by orthology.
Class: Metabolism > Energy metabolism

The biological process of the nitrogen cycle is a complex interplay among different microorganisms catalyzing different reactions, where nitrogen is found in various oxidation states ranging from +5 in nitrate to -3 in ammonia. The core nitrogen cycle involves four reduction pathways and two oxidation pathways. Nitrogen fixation is the process of reducing atmospheric molecular nitrogen to ammonia, a biologically useful reduced form incorporated into amino acids and other vital compounds. The ability of fixing atmospheric nitrogen by the nitrogenase enzyme complex is present in restricted prokaryotes (diazotrophs). The other reduction pathways are assimilatory nitrate reduction and dissimilatory nitrate reduction both for conversion to ammonia, and denitrification. Denitrification is a respiration in which nitrate or nitrite is reduced as a terminal electron acceptor under low oxygen or anoxic conditions, producing gaseous nitrogen compounds (N2, NO and N2O) to the atmosphere. The two oxidation pathways are nitrification and anaerobic ammonium oxidation (anammox). Nitrification is the oxidation of ammonia (NH3) with oxygen into nitrite followed by the oxidation of nitrite into nitrate. The first step is performed by ammonia-oxidizing microorganisms (e.g., Nitrosomonas and Nitrosococcus) and the second step by nitrite-oxidizing microorganisms (e.g., Nitrobacter). Anammox is a biochemical process of oxidizing ammonium (NH4+) into dinitrogen gas (N2) using nitrite as an electron acceptor. It occurs in the anammoxosome, a membrane bound compartment inside the cytoplasm, of anammox bacteria (e.g., Planctomycetes).

Reactions:
- Nitrite => Ammonia. Ammonia + 2 H2O + 6 Oxidized ferredoxin <=> Nitrite + 6 Reduced ferredoxin + 6 H+ (R00790, EC 1.7.7.1). Catalysed by ferredoxin-nitrite reductase: D5E69_12030.
- Ammonia => L-Glutamine. ATP + L-Glutamate + Ammonia <=> ADP + Orthophosphate + L-Glutamine (R00253, EC 6.3.1.2). Catalysed by glutamine synthetase: glnA (D5E69_10725).
- L-Glutamate <=> Ammonia. L-Glutamate + NAD+ + H2O <=> 2-Oxoglutarate + Ammonia + NADH + H+ (R00243, EC 1.4.1.2, 1.4.1.3). Catalysed by glutamate dehydrogenase: D5E69_13635, D5E69_17370; glutamate dehydrogenase (NAD(P)+): D5E69_19510.
- L-Glutamate <=> Ammonia. L-Glutamate + NADP+ + H2O <=> 2-Oxoglutarate + Ammonia + NADPH + H+ (R00248, EC 1.4.1.13, 1.4.1.3). Catalysed by glutamate dehydrogenase (NAD(P)+): D5E69_19510; glutamate synthase (NADPH) small chain: gltD (D5E69_07120).
- L-Glutamine => L-Glutamate. 2 L-Glutamate + NADP+ <=> L-Glutamine + 2-Oxoglutarate + NADPH + H+ (R00114, EC 1.4.1.13). Catalysed by glutamate synthase (NADPH) small chain: gltD.
- CO2 => HCO3-. HCO3- + H+ <=> CO2 + H2O (R10092, EC 4.2.1.1). Catalysed by carbonic anhydrase: D5E69_02965.
- 2-Nitropropane => Nitrite. Ethylnitronate + Oxygen + Reduced FMN <=> Acetaldehyde + Nitrite + FMN + H2O (R00025, EC 1.13.12.16). Catalysed by nitronate monooxygenase: D5E69_11950.
